Threonine biosynthesis in Candidatus Reidiella endopervernicosa

Genome GCF_013343005.1 (Gammaproteobacteria); 2 of 3 orthologous groups present.

- SrkA, Homoserine kinase (COG2334; EC 2.7.1.39): HUE57_RS02510 (WP_236725638.1, 339 aa), HUE57_RS02640 (WP_078483810.1, 316 aa)
  L-homoserine + ATP = O-phospho-L-homoserine + ADP + H(+)
- ThrC, Threonine synthase (COG0498; EC 4.2.3.1): HUE57_RS15265 (WP_078483941.1, 489 aa)
  O-phospho-L-homoserine + H2O = L-threonine + phosphate
Not found in this genome: ThrB (COG0083)
